Organism: Aulographum hederae CBS 113979. Proteins placed by automatic annotation (unreviewed entries).

Member: UDP-N-acetylglucosamine--dolichyl-phosphate N-acetylglucosaminephosphotransferase (EC 2.7.8.15). Genes: K402DRAFT_383144 (A0A6G1GRE7)
  a di-trans,poly-cis-dolichyl phosphate + UDP-N-acetyl-alpha-D-glucosamine = an N-acetyl-alpha-D-glucosaminyl-diphospho-di-trans,poly-cis-dolichol + UMP [RHEA:13289]
Member: dolichyldiphosphatase (EC 3.6.1.43). Genes: K402DRAFT_390476 (A0A6G1HAT5)
  a di-trans,poly-cis-dolichyl diphosphate + H2O = a di-trans,poly-cis-dolichyl phosphate + phosphate + H(+) [RHEA:14385]
Member: dolichyl-phosphate-mannose--protein mannosyltransferase (EC 2.4.1.109). Genes: K402DRAFT_467931 (A0A6G1GJ02), K402DRAFT_397778 (A0A6G1GMJ8)
  a di-trans,poly-cis-dolichyl beta-D-mannosyl phosphate + L-seryl-[protein] = 3-O-(alpha-D-mannosyl)-L-seryl-[protein] + a di-trans,poly-cis-dolichyl phosphate + H(+) [RHEA:17377]
  a di-trans,poly-cis-dolichyl beta-D-mannosyl phosphate + L-threonyl-[protein] = 3-O-(alpha-D-mannosyl)-L-threonyl-[protein] + a di-trans,poly-cis-dolichyl phosphate + H(+) [RHEA:53396]
Member: dolichyl-phosphate beta-D-mannosyltransferase (EC 2.4.1.83). Genes: K402DRAFT_392944 (A0A6G1H2F2)
  a di-trans,poly-cis-dolichyl phosphate + GDP-alpha-D-mannose = a di-trans,poly-cis-dolichyl beta-D-mannosyl phosphate + GDP [RHEA:21184]
Member: dolichyl-diphosphooligosaccharide--protein glycotransferase (EC 2.4.99.18). Genes: K402DRAFT_333209 (A0A6G1GZE4)
  a di-trans,poly-cis-dolichyl diphosphooligosaccharide + L-asparaginyl-[protein] = N(4)-(oligosaccharide-(1->4)-N-acetyl-beta-D-glucosaminyl-(1->4)-N-acetyl-beta-D-glucosaminyl)-L-asparaginyl-[protein] + a di-trans,poly-cis-dolichyl diphosphate + H(+) [RHEA:22980]
Member: GDP-Man:Man2GlcNAc2-PP-dolichol alpha-1,6-mannosyltransferase (EC 2.4.1.257); GDP-Man:Man1GlcNAc2-PP-dolichol alpha-1,3-mannosyltransferase (EC 2.4.1.132). Genes: K402DRAFT_369783 (A0A6G1HCM7)
  an alpha-D-Man-(1->3)-beta-D-Man-(1->4)-beta-D-GlcNAc-(1->4)-alpha-D-GlcNAc-diphospho-di-trans,poly-cis-dolichol + GDP-alpha-D-mannose = an alpha-D-Man-(1->3)-[alpha-D-Man-(1->6)]-beta-D-Man-(1->4)-beta-D-GlcNAc-(1->4)-alpha-D-GlcNAc-diphospho-di-trans,poly-cis-dolichol + GDP + H(+) [RHEA:29519]
  a beta-D-Man-(1->4)-beta-D-GlcNAc-(1->4)-alpha-D-GlcNAc-diphospho-di-trans,poly-cis-dolichol + GDP-alpha-D-mannose = an alpha-D-Man-(1->3)-beta-D-Man-(1->4)-beta-D-GlcNAc-(1->4)-alpha-D-GlcNAc-diphospho-di-trans,poly-cis-dolichol + GDP + H(+) [RHEA:29515]
Member: GDP-Man:Man3GlcNAc2-PP-dolichol alpha-1,2-mannosyltransferase (EC 2.4.1.131). Genes: K402DRAFT_414631 (A0A6G1GQ36)
  an alpha-D-Man-(1->3)-[alpha-D-Man-(1->6)]-beta-D-Man-(1->4)-beta-D-GlcNAc-(1->4)-alpha-D-GlcNAc-diphospho-di-trans,poly-cis-dolichol + 2 GDP-alpha-D-mannose = an alpha-D-Man-(1->2)-alpha-D-Man-(1->2)-alpha-D-Man-(1->3)-[alpha-D-Man-(1->6)]-beta-D-Man-(1->4)-beta-D-GlcNAc-(1->4)-alpha-D-GlcNAc-diphospho-di-trans,poly-cis-dolichol + 2 GDP + 2 H(+) [RHEA:29523]
Member: dolichyl-P-Man:Man5GlcNAc2-PP-dolichol alpha-1,3-mannosyltransferase (EC 2.4.1.258). Genes: K402DRAFT_395054 (A0A6G1GW66)
  an alpha-D-Man-(1->2)-alpha-D-Man-(1->2)-alpha-D-Man-(1->3)-[alpha-D-Man-(1->6)]-beta-D-Man-(1->4)-beta-D-GlcNAc-(1->4)-alpha-D-GlcNAc-diphospho-di-trans,poly-cis-dolichol + a di-trans,poly-cis-dolichyl beta-D-mannosyl phosphate = an alpha-D-Man-(1->2)-alpha-D-Man-(1->2)-alpha-D-Man-(1->3)-[alpha-D-Man-(1->3)-alpha-D-Man-(1->6)]-beta-D-Man-(1->4)-beta-D-GlcNAc-(1->4)-alpha-D-GlcNAc-diphospho-di-trans,poly-cis-dolichol + a di-trans,poly-cis-dolichyl phosphate + H(+) [RHEA:29527]
Member: dolichyl-P-Man:Man7GlcNAc2-PP-dolichol alpha-1,6-mannosyltransferase (EC 2.4.1.260). Genes: K402DRAFT_366913 (A0A6G1HHM6)
  an alpha-D-Man-(1->2)-alpha-D-Man-(1->2)-alpha-D-Man-(1->3)-[alpha-D-Man-(1->2)-alpha-D-Man-(1->3)-alpha-D-Man-(1->6)]-beta-D-Man-(1->4)-beta-D-GlcNAc-(1->4)-alpha-D-GlcNAc-diphospho-di-trans,poly-cis-dolichol + a di-trans,poly-cis-dolichyl beta-D-mannosyl phosphate = an alpha-D-Man-(1->2)-alpha-D-Man-(1->2)-alpha-D-Man-(1->3)-[alpha-D-Man-(1->2)-alpha-D-Man-(1->3)-[alpha-D-Man-(1->6)]-alpha-D-Man-(1->6)]-beta-D-Man-(1->4)-beta-D-GlcNAc-(1->4)-alpha-D-GlcNAc-diphospho-di-trans,poly-cis-dolichol + a di-trans,poly-cis-dolichyl phosphate + H(+) [RHEA:29535]
Member: dolichyl-P-Glc:Glc2Man9GlcNAc2-PP-dolichol alpha-1,2-glucosyltransferase (EC 2.4.1.256). Genes: K402DRAFT_339201 (A0A6G1GQP5)
  an alpha-D-Glc-(1->3)-alpha-D-Glc-(1->3)-alpha-D-Man-(1->2)-alpha-D-Man-(1->2)-alpha-D-Man-(1->3)-[alpha-D-Man-(1->2)-alpha-D-Man-(1->3)-[alpha-D-Man-(1->2)-alpha-D-Man-(1->6)]-alpha-D-Man-(1->6)]-beta-D-Man-(1->4)-beta-D-GlcNAc-(1->4)-alpha-D-GlcNAc-diphospho-di-trans,poly-cis-dolichol + a di-trans,poly-cis-dolichyl beta-D-glucosyl phosphate = a alpha-D-Glc-(1->2)-alpha-D-Glc-(1->3)-alpha-D-Glc-(1->3)-alpha-D-Man-(1->2)-alpha-D-Man-(1->2)-alpha-D-Man-(1->3)-[alpha-D-Man-(1->2)-alpha-D-Man-(1->3)-[alpha-D-Man-(1->2)-alpha-D-Man-(1->6)]-alpha-D-Man-(1->6)]-beta-D-Man-(1->4)-beta-D-GlcNAc-(1->4)-alpha-D-GlcNAc-diphospho-di-trans,poly-cis-dolichol + a di-trans,poly-cis-dolichyl phosphate + H(+) [RHEA:29543]
Member: dolichyl-P-Glc:Glc1Man9GlcNAc2-PP-dolichol alpha-1,3-glucosyltransferase (EC 2.4.1.265). Genes: K402DRAFT_169099 (A0A6G1HD61)
  an alpha-D-Glc-(1->3)-alpha-D-Man-(1->2)-alpha-D-Man-(1->2)-alpha-D-Man-(1->3)-[alpha-D-Man-(1->2)-alpha-D-Man-(1->3)-[alpha-D-Man-(1->2)-alpha-D-Man-(1->6)]-alpha-D-Man-(1->6)]-beta-D-Man-(1->4)-beta-D-GlcNAc-(1->4)-alpha-D-GlcNAc-diphospho-di-trans,poly-cis-dolichol + a di-trans,poly-cis-dolichyl beta-D-glucosyl phosphate = an alpha-D-Glc-(1->3)-alpha-D-Glc-(1->3)-alpha-D-Man-(1->2)-alpha-D-Man-(1->2)-alpha-D-Man-(1->3)-[alpha-D-Man-(1->2)-alpha-D-Man-(1->3)-[alpha-D-Man-(1->2)-alpha-D-Man-(1->6)]-alpha-D-Man-(1->6)]-beta-D-Man-(1->4)-beta-D-GlcNAc-(1->4)-alpha-D-GlcNAc-diphospho-di-trans,poly-cis-dolichol + a di-trans,poly-cis-dolichyl phosphate + H(+) [RHEA:31307]
Member: ditrans,polycis-polyprenyl diphosphate synthase [(2E,6E)-farnesyl diphosphate specific] (EC 2.5.1.87). Genes: K402DRAFT_377816 (A0A6G1GZA4)
  n isopentenyl diphosphate + (2E,6E)-farnesyl diphosphate = a di-trans,poly-cis-polyprenyl diphosphate + n diphosphate [RHEA:53008]
Member: dolichyl-phosphate-mannose--protein mannosyltransferase (EC 2.4.1.109). Genes: K402DRAFT_394082 (A0A6G1GZ68)
  a di-trans,poly-cis-dolichyl beta-D-mannosyl phosphate + L-threonyl-[protein] = 3-O-(alpha-D-mannosyl)-L-threonyl-[protein] + a di-trans,poly-cis-dolichyl phosphate + H(+) [RHEA:53396]
  a di-trans,poly-cis-dolichyl beta-D-mannosyl phosphate + L-seryl-[protein] = 3-O-(alpha-D-mannosyl)-L-seryl-[protein] + a di-trans,poly-cis-dolichyl phosphate + H(+) [RHEA:17377]
Member: mannosyl-oligosaccharide 1,2-alpha-mannosidase (EC 3.2.1.113). Genes: K402DRAFT_466793 (A0A6G1GN20), K402DRAFT_423873 (A0A6G1GQU8), K402DRAFT_330505 (A0A6G1H3C3)
  N(4)-(alpha-D-Man-(1->2)-alpha-D-Man-(1->2)-alpha-D-Man-(1->3)-[alpha-D-Man-(1->3)-[alpha-D-Man-(1->2)-alpha-D-Man-(1->6)]-alpha-D-Man-(1->6)]-beta-D-Man-(1->4)-beta-D-GlcNAc-(1->4)-beta-D-GlcNAc)-L-asparaginyl-[protein] (N-glucan mannose isomer 8A1,2,3B1,3) + 3 H2O = N(4)-(alpha-D-Man-(1->3)-[alpha-D-Man-(1->3)-[alpha-D-Man-(1->6)]-alpha-D-Man-(1->6)]-beta-D-Man-(1->4)-beta-D-GlcNAc-(1->4)-beta-D-GlcNAc)-L-asparaginyl-[protein] (N-glucan mannose isomer 5A1,2) + 3 beta-D-mannose [RHEA:56028]
  N(4)-(alpha-D-Man-(1->2)-alpha-D-Man-(1->2)-alpha-D-Man-(1->3)-[alpha-D-Man-(1->2)-alpha-D-Man-(1->3)-[alpha-D-Man-(1->2)-alpha-D-Man-(1->6)]-alpha-D-Man-(1->6)]-beta-D-Man-(1->4)-beta-D-GlcNAc-(1->4)-beta-D-GlcNAc)-L-asparaginyl-[protein] (N-glucan mannose isomer 9A1,2,3B1,2,3) + 4 H2O = N(4)-(alpha-D-Man-(1->3)-[alpha-D-Man-(1->3)-[alpha-D-Man-(1->6)]-alpha-D-Man-(1->6)]-beta-D-Man-(1->4)-beta-D-GlcNAc-(1->4)-beta-D-GlcNAc)-L-asparaginyl-[protein] (N-glucan mannose isomer 5A1,2) + 4 beta-D-mannose [RHEA:56008]
Member: polyprenal reductase (EC 1.3.1.94). Genes: K402DRAFT_381942 (A0A6G1GSP4)
  a di-trans,poly-cis-dolichal + NADP(+) = a di-trans,poly-cis-polyprenal + NADPH + H(+) [RHEA:80727]
Other members. Genes: K402DRAFT_312685 (A0A6G1GKI8), K402DRAFT_397902 (A0A6G1GMN3), K402DRAFT_337638 (A0A6G1GSJ3), K402DRAFT_413863 (A0A6G1GTR1), K402DRAFT_413873 (A0A6G1GTV3), K402DRAFT_447090 (A0A6G1GX81), K402DRAFT_422041 (A0A6G1GXB4), K402DRAFT_377788 (A0A6G1GYW6), K402DRAFT_393822 (A0A6G1GZF1), K402DRAFT_330988 (A0A6G1H2S3), K402DRAFT_389918 (A0A6G1HB98), K402DRAFT_417938 (A0A6G1HBW6), K402DRAFT_368719 (A0A6G1HD42), K402DRAFT_345323 (A0A6G1HFP7)

Pathway: protein glycosylation (protein modification) in Aulographum hederae CBS 113979.
